Organism: Psilopogon haemacephalus. Proteins placed by automatic annotation (unreviewed entries).

Sub-pathway: xanthine from guanine
Step 1 of 1: guanine deaminase (EC 3.5.4.3). Genes: Gda (PSIHAE_R08808, A0A7K9CD74)
  guanine + H2O + H(+) = xanthine + NH4(+) [RHEA:14665]

Pathway: guanine degradation (purine metabolism) in Psilopogon haemacephalus.
